Organism: Helianthus annuus

Inferred computationally, by protein orthology, from the curated rice pathway; names of forms and residue numbers follow that pathway's proteins.

Steps:

Reaction 1: ent-copalyl diphosphate synthase
Reaction: geranylgeranyl diphosphate -> ent-copalyl diphosphate
Takes place in: plastid stroma
Catalyst: Homologues of ent-kaurene synthase [chloroplast], ent-copalyl diphosphate synthase activity (EC 5.5.1.13)
Where:
  geranylgeranyl diphosphate = 2-trans,6-trans,10-trans-geranylgeranyl diphosphate
  ent-copalyl diphosphate = 5beta,9alpha,10alpha-labda-8(20),13-dien-15-yl diphosphate
  Homologues of ent-kaurene synthase = any of LOC110910286, LOC110884117, LOC110928585

Members (3): LOC110884117, LOC110910286, LOC110928585

These steps make up the pathway: Ent-kaurene biosynthesis
Plant Reactome R-HAN-1119348; GO: ent-kaurene biosynthetic process (GO:0033332)

Parent pathway: Secondary metabolism